One subsystem of AGORA2 Lachnospiraceae nov ERR1204064, a genome-scale metabolic model of Lachnospiraceae nov ERR1204064, version 2.01: 114 reactions and 104 genes.
Reactions are grouped by the subsystem they have in other AGORA2 strains.

- N-acetyl-D-glucosamine [extracellular] + Phosphoenolpyruvate [cytoplasm] => N-acetyl-D-glucosamine 6-phosphate(2-) [cytoplasm] + Pyruvate [cytoplasm]. N-Acetyl-D-glucosamine transport via PEP:Pyr PTS (EC 2.7.1.69), encoded by ERR1204064.contigs.RAST.CDS.614 and (ERR1204064.contigs.RAST.CDS.979 or ERR1204064.contigs.RAST.CDS.619) and ERR1204064.contigs.RAST.CDS.614 and (ERR1204064.contigs.RAST.CDS.1624 or ERR1204064.contigs.RAST.CDS.3544 or ERR1204064.contigs.RAST.CDS.980 or ERR1204064.contigs.RAST.CDS.618).
- Acetate [extracellular] <=> Acetate [cytoplasm]. acetate transporter, no gene assigned.
- Adenosylcobalamin [extracellular] + ATP [cytoplasm] + H2O [cytoplasm] => Adenosylcobalamin [cytoplasm] + ADP [cytoplasm] + H+ [cytoplasm] + phosphate [cytoplasm]. Adenosylcobalamin transport via ABC system, encoded by ERR1204064.contigs.RAST.CDS.1786 and ERR1204064.contigs.RAST.CDS.1788 and ERR1204064.contigs.RAST.CDS.1787.
- L-alanyl-L-aspartate [extracellular] + ATP [cytoplasm] + H2O [cytoplasm] => ADP [cytoplasm] + L-alanyl-L-aspartate [cytoplasm] + H+ [cytoplasm] + phosphate [cytoplasm]. L-alanyl-L-aspartate transport via ABC system, encoded by ERR1204064.contigs.RAST.CDS.1608 or ERR1204064.contigs.RAST.CDS.525 or ERR1204064.contigs.RAST.CDS.523 or ERR1204064.contigs.RAST.CDS.524 or ERR1204064.contigs.RAST.CDS.1607 or ERR1204064.contigs.RAST.CDS.526 or ERR1204064.contigs.RAST.CDS.1445.
- L-alanyl-L-glutamine [extracellular] + ATP [cytoplasm] + H2O [cytoplasm] => ADP [cytoplasm] + L-alanyl-L-glutamine [cytoplasm] + H+ [cytoplasm] + phosphate [cytoplasm]. L-alanyl-L-glutamine transport via ABC system, encoded by ERR1204064.contigs.RAST.CDS.525 or ERR1204064.contigs.RAST.CDS.1608 or ERR1204064.contigs.RAST.CDS.523 or ERR1204064.contigs.RAST.CDS.524 or ERR1204064.contigs.RAST.CDS.1607 or ERR1204064.contigs.RAST.CDS.1445 or ERR1204064.contigs.RAST.CDS.526.
- L-alanyl-L-glutamate [extracellular] + ATP [cytoplasm] + H2O [cytoplasm] => ADP [cytoplasm] + L-alanyl-L-glutamate [cytoplasm] + H+ [cytoplasm] + phosphate [cytoplasm]. L-alanyl-L-glutamate transport via ABC system, encoded by ERR1204064.contigs.RAST.CDS.1608 or ERR1204064.contigs.RAST.CDS.525 or ERR1204064.contigs.RAST.CDS.523 or ERR1204064.contigs.RAST.CDS.524 or ERR1204064.contigs.RAST.CDS.1607 or ERR1204064.contigs.RAST.CDS.1445 or ERR1204064.contigs.RAST.CDS.526.
- L-alanylglycine [extracellular] + ATP [cytoplasm] + H2O [cytoplasm] => ADP [cytoplasm] + L-alanylglycine [cytoplasm] + H+ [cytoplasm] + phosphate [cytoplasm]. L-alanylglycine transport via ABC system, encoded by ERR1204064.contigs.RAST.CDS.1608 or ERR1204064.contigs.RAST.CDS.525 or ERR1204064.contigs.RAST.CDS.523 or ERR1204064.contigs.RAST.CDS.524 or ERR1204064.contigs.RAST.CDS.1607 or ERR1204064.contigs.RAST.CDS.1445 or ERR1204064.contigs.RAST.CDS.526.
- L-alanyl-L-histidine [extracellular] + ATP [cytoplasm] + H2O [cytoplasm] => ADP [cytoplasm] + L-alanyl-L-histidine [cytoplasm] + H+ [cytoplasm] + phosphate [cytoplasm]. L-alanyl-L-histidine transport via ABC system, encoded by ERR1204064.contigs.RAST.CDS.525 or ERR1204064.contigs.RAST.CDS.1608 or ERR1204064.contigs.RAST.CDS.523 or ERR1204064.contigs.RAST.CDS.1607 or ERR1204064.contigs.RAST.CDS.524 or ERR1204064.contigs.RAST.CDS.1445 or ERR1204064.contigs.RAST.CDS.526.
- L-alanyl-L-leucine [extracellular] + ATP [cytoplasm] + H2O [cytoplasm] => ADP [cytoplasm] + L-alanyl-L-leucine [cytoplasm] + H+ [cytoplasm] + phosphate [cytoplasm]. L-alanyl-L-leucine transport via ABC system, encoded by ERR1204064.contigs.RAST.CDS.525 or ERR1204064.contigs.RAST.CDS.1608 or ERR1204064.contigs.RAST.CDS.523 or ERR1204064.contigs.RAST.CDS.524 or ERR1204064.contigs.RAST.CDS.1607 or ERR1204064.contigs.RAST.CDS.526 or ERR1204064.contigs.RAST.CDS.1445.
- L-alanyl-L-threonine [extracellular] + ATP [cytoplasm] + H2O [cytoplasm] => ADP [cytoplasm] + L-alanyl-L-threonine [cytoplasm] + H+ [cytoplasm] + phosphate [cytoplasm]. L-alanyl-L-threonine transport via ABC system, encoded by ERR1204064.contigs.RAST.CDS.1608 or ERR1204064.contigs.RAST.CDS.525 or ERR1204064.contigs.RAST.CDS.523 or ERR1204064.contigs.RAST.CDS.1607 or ERR1204064.contigs.RAST.CDS.524 or ERR1204064.contigs.RAST.CDS.1445 or ERR1204064.contigs.RAST.CDS.526.
- L-alanine [extracellular] + H+ [extracellular] <=> L-alanine [cytoplasm] + H+ [cytoplasm]. L-Alanine Reversible Transport via Proton Symport, no gene assigned.
- Arbutin [extracellular] + Phosphoenolpyruvate [cytoplasm] => Arbutin 6-phosphate [cytoplasm] + Pyruvate [cytoplasm]. arbutin transport via PEP:Pyr PTS, encoded by unknown gene and (ERR1204064.contigs.RAST.CDS.979 or ERR1204064.contigs.RAST.CDS.619) and (ERR1204064.contigs.RAST.CDS.3544 or ERR1204064.contigs.RAST.CDS.1624 or ERR1204064.contigs.RAST.CDS.618 or ERR1204064.contigs.RAST.CDS.980) and unknown genes.
- L-arabinose [extracellular] + ATP [cytoplasm] + H2O [cytoplasm] => ADP [cytoplasm] + L-arabinose [cytoplasm] + H+ [cytoplasm] + phosphate [cytoplasm]. L-arabinose transport via ABC system (EC 3.6.3.17), encoded by (ERR1204064.contigs.RAST.CDS.1329 and ERR1204064.contigs.RAST.CDS.2174 and (ERR1204064.contigs.RAST.CDS.3012 or ERR1204064.contigs.RAST.CDS.2175)) or ERR1204064.contigs.RAST.CDS.1110 or ERR1204064.contigs.RAST.CDS.3593 or ERR1204064.contigs.RAST.CDS.3594 or (unknown gene and ERR1204064.contigs.RAST.CDS.2761 and unknown gene) or ERR1204064.contigs.RAST.CDS.3595.
- ATP [cytoplasm] + Biotin [extracellular] + H2O [cytoplasm] => ADP [cytoplasm] + Biotin [cytoplasm] + H+ [cytoplasm] + phosphate [cytoplasm]. Biotin transport via ABC system, encoded by ERR1204064.contigs.RAST.CDS.3020.
- calcium(2+) [extracellular] + H+ [cytoplasm] => calcium(2+) [cytoplasm] + H+ [extracellular]. Calcium transport via proton antiport, irreversible, no gene assigned.
- ATP [cytoplasm] + Cob(I)alamin [extracellular] + H2O [cytoplasm] => ADP [cytoplasm] + Cob(I)alamin [cytoplasm] + H+ [cytoplasm] + phosphate [cytoplasm]. Cob(1)alamin transport via ABC system (EC 3.6.3.33), encoded by ERR1204064.contigs.RAST.CDS.1786 and unknown gene and ERR1204064.contigs.RAST.CDS.1788 and ERR1204064.contigs.RAST.CDS.1787.
- ATP [cytoplasm] + Cob(II)alamin [extracellular] + H2O [cytoplasm] => ADP [cytoplasm] + Cob(II)alamin [cytoplasm] + H+ [cytoplasm] + phosphate [cytoplasm]. Cob(II)alamin transport via ABC system, encoded by ERR1204064.contigs.RAST.CDS.1787 and ERR1204064.contigs.RAST.CDS.1788 and ERR1204064.contigs.RAST.CDS.1786.
- ATP [cytoplasm] + Cadmium [cytoplasm] + H2O [cytoplasm] => ADP [cytoplasm] + Cadmium [extracellular] + H+ [cytoplasm] + phosphate [cytoplasm]. cadmium transport out via ABC system (EC 3.6.3.3, 3.6.3.46), encoded by ERR1204064.contigs.RAST.CDS.3187 or ERR1204064.contigs.RAST.CDS.2876 or ERR1204064.contigs.RAST.CDS.554 or ERR1204064.contigs.RAST.CDS.2982.
- cellobiose [extracellular] + Phosphoenolpyruvate [cytoplasm] => 6-Phospho-beta-D-glucosyl-(1,4)-D-glucose [cytoplasm] + Pyruvate [cytoplasm]. cellobiose transport via PEPPyr PTS, encoded by (ERR1204064.contigs.RAST.CDS.977 and ERR1204064.contigs.RAST.CDS.975) or ERR1204064.contigs.RAST.CDS.976.
- ATP [cytoplasm] + L-cysteinylglycine [extracellular] + H2O [cytoplasm] => ADP [cytoplasm] + L-cysteinylglycine [cytoplasm] + H+ [cytoplasm] + phosphate [cytoplasm]. L-cysteinylglycine transport via ABC system, encoded by ERR1204064.contigs.RAST.CDS.1608 or ERR1204064.contigs.RAST.CDS.525 or ERR1204064.contigs.RAST.CDS.523 or ERR1204064.contigs.RAST.CDS.1607 or ERR1204064.contigs.RAST.CDS.524 or ERR1204064.contigs.RAST.CDS.1445 or ERR1204064.contigs.RAST.CDS.526.
- CO2 [extracellular] <=> CO2 [cytoplasm]. CO2 Transporter via Diffusion, no gene assigned.
- Co2+ [cytoplasm] <=> Co2+ [extracellular]. cobalt transport in/out via permease (no H+), no gene assigned.
- chromate [cytoplasm] + H+ [extracellular] <=> chromate [extracellular] + H+ [cytoplasm]. chromate transport out via proton antiport, encoded by ERR1204064.contigs.RAST.CDS.3705 or ERR1204064.contigs.RAST.CDS.1750.
- meso-2,6-Diaminoheptanedioate [extracellular] + ATP [cytoplasm] + H2O [cytoplasm] => meso-2,6-Diaminoheptanedioate [cytoplasm] + ADP [cytoplasm] + H+ [cytoplasm] + phosphate [cytoplasm]. M-diaminopimelic acid ABC transport, no gene assigned.
- laurate [extracellular] <=> laurate [cytoplasm]. Fatty acid (dodecanoate) transport via facilitated irreversible diffusion, no gene assigned.
- ATP [cytoplasm] + 2-deoxy-D-ribose [extracellular] + H2O [cytoplasm] => ADP [cytoplasm] + 2-deoxy-D-ribose [cytoplasm] + H+ [cytoplasm] + phosphate [cytoplasm]. Deoxyribose transport via ABC system, encoded by ERR1204064.contigs.RAST.CDS.1381 and (ERR1204064.contigs.RAST.CDS.1382 or ERR1204064.contigs.RAST.CDS.2707) and unknown gene and (ERR1204064.contigs.RAST.CDS.2441 or ERR1204064.contigs.RAST.CDS.1383 or ERR1204064.contigs.RAST.CDS.1378).
- H+ [extracellular] + D-lactate [extracellular] <=> H+ [cytoplasm] + D-lactate [cytoplasm]. D-Lactate Transport via Proton Symport, no gene assigned.
- ATP [cytoplasm] + Fe2+ [extracellular] + H2O [cytoplasm] => ADP [cytoplasm] + Fe2+ [cytoplasm] + H+ [cytoplasm] + phosphate [cytoplasm]. iron (II) transport via ABC system, encoded by ERR1204064.contigs.RAST.CDS.2615 or ERR1204064.contigs.RAST.CDS.2929.
- ATP [cytoplasm] + Fe3+ [extracellular] + H2O [cytoplasm] => ADP [cytoplasm] + Fe3+ [cytoplasm] + H+ [cytoplasm] + phosphate [cytoplasm]. iron (III) transport via ABC system (EC 3.6.3.30), no gene assigned.
- Folate [extracellular] + H+ [extracellular] <=> Folate [cytoplasm] + H+ [cytoplasm]. Folate Transport via Proton Symport, no gene assigned.
- Formate [extracellular] + H+ [extracellular] <=> Formate [cytoplasm] + H+ [cytoplasm]. formate transport in via proton symport, encoded by ERR1204064.contigs.RAST.CDS.3641 or ERR1204064.contigs.RAST.CDS.306.
- D-Fructose [extracellular] + Phosphoenolpyruvate [cytoplasm] => D-Fructose 1-phosphate [cytoplasm] + Pyruvate [cytoplasm]. D-fructose transport via PEP:Pyr PTS, encoded by (ERR1204064.contigs.RAST.CDS.619 or ERR1204064.contigs.RAST.CDS.979) and ERR1204064.contigs.RAST.CDS.3546 and ERR1204064.contigs.RAST.CDS.3546 and ERR1204064.contigs.RAST.CDS.3546 and (ERR1204064.contigs.RAST.CDS.980 or ERR1204064.contigs.RAST.CDS.618 or ERR1204064.contigs.RAST.CDS.3544 or ERR1204064.contigs.RAST.CDS.1624).
- galactitol [extracellular] + Phosphoenolpyruvate [cytoplasm] => Galactitol 1-phosphate [cytoplasm] + Pyruvate [cytoplasm]. Galactitol transport via PEP:Pyr PTS, encoded by (ERR1204064.contigs.RAST.CDS.618 or ERR1204064.contigs.RAST.CDS.980 or ERR1204064.contigs.RAST.CDS.3544 or ERR1204064.contigs.RAST.CDS.1624) and unknown genes and (ERR1204064.contigs.RAST.CDS.979 or ERR1204064.contigs.RAST.CDS.619).
- ATP [cytoplasm] + D-Galactose [extracellular] + H2O [cytoplasm] => ADP [cytoplasm] + D-Galactose [cytoplasm] + H+ [cytoplasm] + phosphate [cytoplasm]. D-galactose transport via ABC system (EC 3.6.3.17), encoded by ERR1204064.contigs.RAST.CDS.3535 and ERR1204064.contigs.RAST.CDS.3534 and ERR1204064.contigs.RAST.CDS.3533.
- D-Glucosamine [extracellular] + Phosphoenolpyruvate [cytoplasm] => D-Glucosamine 6-phosphate [cytoplasm] + Pyruvate [cytoplasm]. D-glucosamine transport via PEP:Pyr PTS, encoded by (ERR1204064.contigs.RAST.CDS.979 or ERR1204064.contigs.RAST.CDS.619) and (ERR1204064.contigs.RAST.CDS.980 or ERR1204064.contigs.RAST.CDS.618 or ERR1204064.contigs.RAST.CDS.3544 or ERR1204064.contigs.RAST.CDS.1624).
- ATP [cytoplasm] + D-glucose [extracellular] + H2O [cytoplasm] => ADP [cytoplasm] + D-glucose [cytoplasm] + H+ [cytoplasm] + phosphate [cytoplasm]. D-glucose transport via ABC system (EC 3.6.3.17), encoded by (ERR1204064.contigs.RAST.CDS.2174 and ERR1204064.contigs.RAST.CDS.1329 and (ERR1204064.contigs.RAST.CDS.3012 or ERR1204064.contigs.RAST.CDS.2175)) or ERR1204064.contigs.RAST.CDS.1110.
- D-glucose [extracellular] + Phosphoenolpyruvate [cytoplasm] => D-Glucose 6-phosphate [cytoplasm] + Pyruvate [cytoplasm]. D-glucose transport via PEP:Pyr PTS, encoded by ((ERR1204064.contigs.RAST.CDS.1624 or ERR1204064.contigs.RAST.CDS.615) and unknown genes and (ERR1204064.contigs.RAST.CDS.619 or ERR1204064.contigs.RAST.CDS.979) and unknown gene and (ERR1204064.contigs.RAST.CDS.615 or ERR1204064.contigs.RAST.CDS.1624) and (ERR1204064.contigs.RAST.CDS.1624 or ERR1204064.contigs.RAST.CDS.3544 or ERR1204064.contigs.RAST.CDS.618 or ERR1204064.contigs.RAST.CDS.980)).
- ATP [cytoplasm] + L-glutamine [extracellular] + H2O [cytoplasm] => ADP [cytoplasm] + L-glutamine [cytoplasm] + H+ [cytoplasm] + phosphate [cytoplasm]. L-glutamine transport via ABC system (EC 3.6.3.21), encoded by ERR1204064.contigs.RAST.CDS.3698 and ERR1204064.contigs.RAST.CDS.1635 and unknown gene.
- L-glutamate [extracellular] + H+ [extracellular] <=> L-glutamate [cytoplasm] + H+ [cytoplasm]. L-glutamate transport via proton symport, reversible, encoded by ERR1204064.contigs.RAST.CDS.1389.
- ATP [cytoplasm] + Glycyl-L-asparagine [extracellular] + H2O [cytoplasm] => ADP [cytoplasm] + Glycyl-L-asparagine [cytoplasm] + H+ [cytoplasm] + phosphate [cytoplasm]. Glycyl-L-asparagine transport via ABC system, encoded by ERR1204064.contigs.RAST.CDS.525 or ERR1204064.contigs.RAST.CDS.1608 or ERR1204064.contigs.RAST.CDS.523 or ERR1204064.contigs.RAST.CDS.524 or ERR1204064.contigs.RAST.CDS.1607 or ERR1204064.contigs.RAST.CDS.1445 or ERR1204064.contigs.RAST.CDS.526.
- ATP [cytoplasm] + Glycyl-L-aspartate [extracellular] + H2O [cytoplasm] => ADP [cytoplasm] + Glycyl-L-aspartate [cytoplasm] + H+ [cytoplasm] + phosphate [cytoplasm]. Glycyl-L-aspartate transport via ABC system, encoded by ERR1204064.contigs.RAST.CDS.525 or ERR1204064.contigs.RAST.CDS.1608 or ERR1204064.contigs.RAST.CDS.523 or ERR1204064.contigs.RAST.CDS.1607 or ERR1204064.contigs.RAST.CDS.524 or ERR1204064.contigs.RAST.CDS.526 or ERR1204064.contigs.RAST.CDS.1445.
- ATP [cytoplasm] + Glycerol 3-phosphate [extracellular] + H2O [cytoplasm] => ADP [cytoplasm] + Glycerol 3-phosphate [cytoplasm] + H+ [cytoplasm] + phosphate [cytoplasm]. sn-Glycerol 3-phosphate transport via ABC system (EC 3.6.3.20), encoded by ERR1204064.contigs.RAST.CDS.1756 or ERR1204064.contigs.RAST.CDS.3061.
- ATP [cytoplasm] + Gly-Cys [extracellular] + H2O [cytoplasm] => ADP [cytoplasm] + Gly-Cys [cytoplasm] + H+ [cytoplasm] + phosphate [cytoplasm]. Gly-Cys ABC transporter, encoded by ERR1204064.contigs.RAST.CDS.1608 or ERR1204064.contigs.RAST.CDS.525 or ERR1204064.contigs.RAST.CDS.523 or ERR1204064.contigs.RAST.CDS.1607 or ERR1204064.contigs.RAST.CDS.524 or ERR1204064.contigs.RAST.CDS.1445 or ERR1204064.contigs.RAST.CDS.526.
- ATP [cytoplasm] + Glycyl-L-glutamine [extracellular] + H2O [cytoplasm] => ADP [cytoplasm] + Glycyl-L-glutamine [cytoplasm] + H+ [cytoplasm] + phosphate [cytoplasm]. Glycyl-L-glutamine transport via ABC system, encoded by ERR1204064.contigs.RAST.CDS.1608 or ERR1204064.contigs.RAST.CDS.525 or ERR1204064.contigs.RAST.CDS.523 or ERR1204064.contigs.RAST.CDS.1607 or ERR1204064.contigs.RAST.CDS.524 or ERR1204064.contigs.RAST.CDS.526 or ERR1204064.contigs.RAST.CDS.1445.
- ATP [cytoplasm] + Glycyl-L-glutamate [extracellular] + H2O [cytoplasm] => ADP [cytoplasm] + Glycyl-L-glutamate [cytoplasm] + H+ [cytoplasm] + phosphate [cytoplasm]. Glycyl-L-glutamate transport via ABC system, encoded by ERR1204064.contigs.RAST.CDS.525 or ERR1204064.contigs.RAST.CDS.1608 or ERR1204064.contigs.RAST.CDS.523 or ERR1204064.contigs.RAST.CDS.1607 or ERR1204064.contigs.RAST.CDS.524 or ERR1204064.contigs.RAST.CDS.526 or ERR1204064.contigs.RAST.CDS.1445.
- Glycylleucine [extracellular] + H+ [extracellular] => Glycylleucine [cytoplasm] + H+ [cytoplasm]. Transport of Glycylleucine by the Apical Pept1 Amino Acid Transporters, encoded by ERR1204064.contigs.RAST.CDS.1608 or ERR1204064.contigs.RAST.CDS.525 or ERR1204064.contigs.RAST.CDS.523 or ERR1204064.contigs.RAST.CDS.1607 or ERR1204064.contigs.RAST.CDS.524 or ERR1204064.contigs.RAST.CDS.1445 or ERR1204064.contigs.RAST.CDS.526.
- ATP [cytoplasm] + Glycyl-L-methionine [extracellular] + H2O [cytoplasm] => ADP [cytoplasm] + Glycyl-L-methionine [cytoplasm] + H+ [cytoplasm] + phosphate [cytoplasm]. Glycyl-L-methionine transport via ABC system, encoded by ERR1204064.contigs.RAST.CDS.1608 or ERR1204064.contigs.RAST.CDS.525 or ERR1204064.contigs.RAST.CDS.523 or ERR1204064.contigs.RAST.CDS.524 or ERR1204064.contigs.RAST.CDS.1607 or ERR1204064.contigs.RAST.CDS.526 or ERR1204064.contigs.RAST.CDS.1445.
- ATP [cytoplasm] + Glycylphenylalanine [extracellular] + H2O [cytoplasm] => ADP [cytoplasm] + Glycylphenylalanine [cytoplasm] + H+ [cytoplasm] + phosphate [cytoplasm]. Glycyl-L-phenylalanine transport via ABC system, encoded by ERR1204064.contigs.RAST.CDS.525 or ERR1204064.contigs.RAST.CDS.1608 or ERR1204064.contigs.RAST.CDS.523 or ERR1204064.contigs.RAST.CDS.1607 or ERR1204064.contigs.RAST.CDS.524 or ERR1204064.contigs.RAST.CDS.1445 or ERR1204064.contigs.RAST.CDS.526.
- ATP [cytoplasm] + Glycylproline [extracellular] + H2O [cytoplasm] => ADP [cytoplasm] + Glycylproline [cytoplasm] + H+ [cytoplasm] + phosphate [cytoplasm]. Glycyl-L-proline transport via ABC system, encoded by ERR1204064.contigs.RAST.CDS.1608 or ERR1204064.contigs.RAST.CDS.525 or ERR1204064.contigs.RAST.CDS.523 or ERR1204064.contigs.RAST.CDS.1607 or ERR1204064.contigs.RAST.CDS.524 or ERR1204064.contigs.RAST.CDS.526 or ERR1204064.contigs.RAST.CDS.1445.
- ATP [cytoplasm] + Glycyl-L-tyrosine [extracellular] + H2O [cytoplasm] => ADP [cytoplasm] + Glycyl-L-tyrosine [cytoplasm] + H+ [cytoplasm] + phosphate [cytoplasm]. Glycyl-L-tyrosine transport via ABC system, encoded by ERR1204064.contigs.RAST.CDS.525 or ERR1204064.contigs.RAST.CDS.1608 or ERR1204064.contigs.RAST.CDS.523 or ERR1204064.contigs.RAST.CDS.1607 or ERR1204064.contigs.RAST.CDS.524 or ERR1204064.contigs.RAST.CDS.526 or ERR1204064.contigs.RAST.CDS.1445.
- H2O [extracellular] <=> H2O [cytoplasm]. H2O Transport via Diffusion, no gene assigned.
- ATP [cytoplasm] + H2O [cytoplasm] + Protoheme [extracellular] => ADP [cytoplasm] + H+ [cytoplasm] + Protoheme [cytoplasm] + phosphate [cytoplasm]. Heme transport via ABC system (EC 3.6.3.41), no gene assigned.
- ATP [cytoplasm] + H2O [cytoplasm] + Hg2+ [cytoplasm] => ADP [cytoplasm] + H+ [cytoplasm] + Hg2+ [extracellular] + phosphate [cytoplasm]. Mercury (Hg+2) ABC transporter, encoded by ERR1204064.contigs.RAST.CDS.554 or ERR1204064.contigs.RAST.CDS.2876 or ERR1204064.contigs.RAST.CDS.3187 or ERR1204064.contigs.RAST.CDS.2982.
- Hypoxanthine [extracellular] <=> Hypoxanthine [cytoplasm]. Hypoxanthine Transport, encoded by ERR1204064.contigs.RAST.CDS.1273.
- ATP [cytoplasm] + H2O [cytoplasm] + L-isoleucine [extracellular] => ADP [cytoplasm] + H+ [cytoplasm] + L-isoleucine [cytoplasm] + phosphate [cytoplasm]. L-isoleucine transport via ABC system, encoded by ERR1204064.contigs.RAST.CDS.1211 or ERR1204064.contigs.RAST.CDS.1215 or ERR1204064.contigs.RAST.CDS.1213 or ERR1204064.contigs.RAST.CDS.1212 or ERR1204064.contigs.RAST.CDS.1214.
- H+ [extracellular] + L-isoleucine [extracellular] <=> H+ [cytoplasm] + L-isoleucine [cytoplasm]. L-isoleucine reversible transport via proton symport, encoded by ERR1204064.contigs.RAST.CDS.1049.
- ATP [cytoplasm] + H2O [cytoplasm] + Lactose [extracellular] => ADP [cytoplasm] + H+ [cytoplasm] + Lactose [cytoplasm] + phosphate [cytoplasm]. lactose transport via ABC system (import), encoded by unknown gene and ERR1204064.contigs.RAST.CDS.2515 and (ERR1204064.contigs.RAST.CDS.2514 or ERR1204064.contigs.RAST.CDS.446).
- ATP [cytoplasm] + H2O [cytoplasm] + L-leucine [extracellular] => ADP [cytoplasm] + H+ [cytoplasm] + L-leucine [cytoplasm] + phosphate [cytoplasm]. L-leucine transport via ABC system, encoded by ERR1204064.contigs.RAST.CDS.1211 or ERR1204064.contigs.RAST.CDS.1215 or ERR1204064.contigs.RAST.CDS.1213 or ERR1204064.contigs.RAST.CDS.1212 or ERR1204064.contigs.RAST.CDS.1214.
- H+ [extracellular] + L-leucine [extracellular] <=> H+ [cytoplasm] + L-leucine [cytoplasm]. L-leucine reversible transport via proton symport, encoded by ERR1204064.contigs.RAST.CDS.1049.
- ATP [cytoplasm] + H2O [cytoplasm] + Maltohexaose [extracellular] => ADP [cytoplasm] + H+ [cytoplasm] + Maltohexaose [cytoplasm] + phosphate [cytoplasm]. maltohexaose transport via ABC system, encoded by ERR1204064.contigs.RAST.CDS.924 or ERR1204064.contigs.RAST.CDS.3607 or ERR1204064.contigs.RAST.CDS.1561 or ERR1204064.contigs.RAST.CDS.3062 or ERR1204064.contigs.RAST.CDS.922 or ERR1204064.contigs.RAST.CDS.3608 or ERR1204064.contigs.RAST.CDS.1559 or ERR1204064.contigs.RAST.CDS.3605.
- ATP [cytoplasm] + H2O [cytoplasm] + maltotriose [extracellular] => ADP [cytoplasm] + H+ [cytoplasm] + maltotriose [cytoplasm] + phosphate [cytoplasm]. Maltotriose transport via ABC system (EC 3.6.3), encoded by (ERR1204064.contigs.RAST.CDS.1561 or ERR1204064.contigs.RAST.CDS.3062 or ERR1204064.contigs.RAST.CDS.922 or ERR1204064.contigs.RAST.CDS.3608) and (ERR1204064.contigs.RAST.CDS.3607 or ERR1204064.contigs.RAST.CDS.924) and (ERR1204064.contigs.RAST.CDS.1559 or ERR1204064.contigs.RAST.CDS.3605) and unknown gene.
- ATP [cytoplasm] + H2O [cytoplasm] + Maltose [extracellular] => ADP [cytoplasm] + H+ [cytoplasm] + Maltose [cytoplasm] + phosphate [cytoplasm]. maltose transport via ABC system (EC 3.6.3.19), encoded by (ERR1204064.contigs.RAST.CDS.2174 and ERR1204064.contigs.RAST.CDS.1329 and (ERR1204064.contigs.RAST.CDS.2175 or ERR1204064.contigs.RAST.CDS.3012)) or ERR1204064.contigs.RAST.CDS.1110 or ((ERR1204064.contigs.RAST.CDS.2514 or ERR1204064.contigs.RAST.CDS.446) and ERR1204064.contigs.RAST.CDS.2515 and unknown gene) or ((ERR1204064.contigs.RAST.CDS.1559 or ERR1204064.contigs.RAST.CDS.3605) and (ERR1204064.contigs.RAST.CDS.3607 or ERR1204064.contigs.RAST.CDS.924) and (ERR1204064.contigs.RAST.CDS.922 or ERR1204064.contigs.RAST.CDS.3062 or ERR1204064.contigs.RAST.CDS.1561 or ERR1204064.contigs.RAST.CDS.3608)).
- Maltose [extracellular] + Phosphoenolpyruvate [cytoplasm] => Maltose 6-phosphate [cytoplasm] + Pyruvate [cytoplasm]. maltose transport via PEP:Pyr PTS, encoded by (ERR1204064.contigs.RAST.CDS.979 or ERR1204064.contigs.RAST.CDS.619) and unknown genes and (ERR1204064.contigs.RAST.CDS.618 or ERR1204064.contigs.RAST.CDS.980 or ERR1204064.contigs.RAST.CDS.1624 or ERR1204064.contigs.RAST.CDS.3544).
- D-Mannose [extracellular] + Phosphoenolpyruvate [cytoplasm] => D-Mannose 6-phosphate [cytoplasm] + Pyruvate [cytoplasm]. D-mannose transport via PEP:Pyr PTS, encoded by unknown gene and (ERR1204064.contigs.RAST.CDS.1624 or ERR1204064.contigs.RAST.CDS.3544 or ERR1204064.contigs.RAST.CDS.980 or ERR1204064.contigs.RAST.CDS.618) and unknown genes and (ERR1204064.contigs.RAST.CDS.619 or ERR1204064.contigs.RAST.CDS.979).
- H+ [extracellular] + Melibiose [extracellular] <=> H+ [cytoplasm] + Melibiose [cytoplasm]. Melibiose transport in via symport, reversible, encoded by ERR1204064.contigs.RAST.CDS.781.
- ATP [cytoplasm] + H2O [cytoplasm] + L-methionyl-L-alanine [extracellular] => ADP [cytoplasm] + H+ [cytoplasm] + L-methionyl-L-alanine [cytoplasm] + phosphate [cytoplasm]. L-methionyl-L-alanine transport via ABC system, encoded by ERR1204064.contigs.RAST.CDS.525 or ERR1204064.contigs.RAST.CDS.1608 or ERR1204064.contigs.RAST.CDS.523 or ERR1204064.contigs.RAST.CDS.524 or ERR1204064.contigs.RAST.CDS.1607 or ERR1204064.contigs.RAST.CDS.526 or ERR1204064.contigs.RAST.CDS.1445.
- ATP [cytoplasm] + H2O [cytoplasm] + D-Methionine [extracellular] => ADP [cytoplasm] + H+ [cytoplasm] + D-Methionine [cytoplasm] + phosphate [cytoplasm]. D-methionine transport via ABC system, encoded by ERR1204064.contigs.RAST.CDS.1949 and ERR1204064.contigs.RAST.CDS.1948 and unknown gene.
- ATP [cytoplasm] + H2O [cytoplasm] + L-Methionine Sulfoxide [extracellular] => ADP [cytoplasm] + H+ [cytoplasm] + L-Methionine Sulfoxide [cytoplasm] + phosphate [cytoplasm]. L-methionine S-oxide transport via ABC system, encoded by ERR1204064.contigs.RAST.CDS.1948 and unknown gene and ERR1204064.contigs.RAST.CDS.1949.
- ATP [cytoplasm] + H2O [cytoplasm] + L-methionine-R-sulfoxide [extracellular] => ADP [cytoplasm] + H+ [cytoplasm] + L-methionine-R-sulfoxide [cytoplasm] + phosphate [cytoplasm]. L-methionine R-oxide transport via ABC system, encoded by ERR1204064.contigs.RAST.CDS.1948 and unknown gene and ERR1204064.contigs.RAST.CDS.1949.
- ATP [cytoplasm] + H2O [cytoplasm] + L-methionine [extracellular] => ADP [cytoplasm] + H+ [cytoplasm] + L-methionine [cytoplasm] + phosphate [cytoplasm]. L-methionine transport via ABC system, encoded by ERR1204064.contigs.RAST.CDS.1949 and unknown gene and ERR1204064.contigs.RAST.CDS.1948.
- ATP [cytoplasm] + H2O [cytoplasm] + magnesium [extracellular] => ADP [cytoplasm] + H+ [cytoplasm] + magnesium [cytoplasm] + phosphate [cytoplasm]. magnesium transport via ABC system (EC 3.6.3.2), no gene assigned.
- Menaquinone 7 [extracellular] => Menaquinone 7 [cytoplasm]. Menaquinone secretion (menaquinone 7), no gene assigned.
- D-Mannitol [extracellular] + Phosphoenolpyruvate [cytoplasm] => D-Mannitol 1-phosphate [cytoplasm] + Pyruvate [cytoplasm]. mannitol transport via PEP:Pyr PTS, encoded by (ERR1204064.contigs.RAST.CDS.979 or ERR1204064.contigs.RAST.CDS.619) and unknown gene and (ERR1204064.contigs.RAST.CDS.1624 or ERR1204064.contigs.RAST.CDS.3544 or ERR1204064.contigs.RAST.CDS.618 or ERR1204064.contigs.RAST.CDS.980) and unknown genes.
- H+ [extracellular] + Mn2+ [extracellular] => H+ [cytoplasm] + Mn2+ [cytoplasm]. manganese transport in via proton symport, no gene assigned.
- H+ [cytoplasm] + Nicotinate [cytoplasm] <=> H+ [extracellular] + Nicotinate [extracellular]. Nicotinic acid transport by proton symport reversible, no gene assigned.
- H+ [extracellular] + Sodium [cytoplasm] <=> H+ [cytoplasm] + Sodium [extracellular]. Sodium Proton Antiporter (H:Na Is 1:1), encoded by ERR1204064.contigs.RAST.CDS.318 or ERR1204064.contigs.RAST.CDS.1713 or ((ERR1204064.contigs.RAST.CDS.1713 or ERR1204064.contigs.RAST.CDS.318) and unknown gene).
- Ammonium [extracellular] <=> Ammonium [cytoplasm]. Transport of Ammonium ion (EC 3.2.1.18), no gene assigned.
- ATP [cytoplasm] + H2O [cytoplasm] + Nitrate [extracellular] => ADP [cytoplasm] + H+ [cytoplasm] + Nitrate [cytoplasm] + phosphate [cytoplasm]. nitrate transport via ABC system, encoded by ERR1204064.contigs.RAST.CDS.3162.
- O2 [extracellular] => O2 [cytoplasm]. O2 transport in via diffusion, no gene assigned.
- H+ [extracellular] + octadecanoate (n-C18:0) [extracellular] => H+ [cytoplasm] + octadecanoate (n-C18:0) [cytoplasm]. Octadecanoate transport via proton symport, no gene assigned.
- ATP [cytoplasm] + H2O [cytoplasm] + Lead [cytoplasm] => ADP [cytoplasm] + H+ [cytoplasm] + Lead [extracellular] + phosphate [cytoplasm]. Lead (Pb+2) ABC transporter, encoded by ERR1204064.contigs.RAST.CDS.3187 or ERR1204064.contigs.RAST.CDS.2876 or ERR1204064.contigs.RAST.CDS.554 or ERR1204064.contigs.RAST.CDS.2982.
- H+ [extracellular] + L-phenylalanine [extracellular] <=> H+ [cytoplasm] + L-phenylalanine [cytoplasm]. L-phenylalanine reversible transport via proton symport, no gene assigned.
- ATP [cytoplasm] + H2O [cytoplasm] + phosphate [extracellular] => ADP [cytoplasm] + H+ [cytoplasm] + 2 phosphate [cytoplasm]. phosphate transport via ABC system (EC 3.6.3.27), encoded by ERR1204064.contigs.RAST.CDS.340 and ERR1204064.contigs.RAST.CDS.338 and ERR1204064.contigs.RAST.CDS.337 and ERR1204064.contigs.RAST.CDS.339.
- 3 Sodium [extracellular] + phosphate [extracellular] => 3 Sodium [cytoplasm] + phosphate [cytoplasm]. PIt7ir, encoded by ERR1204064.contigs.RAST.CDS.335 or ERR1204064.contigs.RAST.CDS.845.
- Sodium [extracellular] + (R)-Pantothenate [extracellular] => Sodium [cytoplasm] + (R)-Pantothenate [cytoplasm]. Pantothenate sodium symporter, no gene assigned.
- Sodium [extracellular] + L-proline [extracellular] <=> Sodium [cytoplasm] + L-proline [cytoplasm]. proline transporter, encoded by ERR1204064.contigs.RAST.CDS.999.
- ATP [cytoplasm] + H2O [cytoplasm] + Putrescine [extracellular] => ADP [cytoplasm] + H+ [cytoplasm] + phosphate [cytoplasm] + Putrescine [cytoplasm]. Putrescine-ABC transport (EC 3.6.3.31), encoded by unknown gene and (ERR1204064.contigs.RAST.CDS.3901 or ERR1204064.contigs.RAST.CDS.2766) and unknown gene and (ERR1204064.contigs.RAST.CDS.3903 or ERR1204064.contigs.RAST.CDS.2764) and ERR1204064.contigs.RAST.CDS.3902 and (ERR1204064.contigs.RAST.CDS.3904 or ERR1204064.contigs.RAST.CDS.791 or ERR1204064.contigs.RAST.CDS.2763) and unknown gene.
- H+ [extracellular] + Riboflavin [extracellular] <=> H+ [cytoplasm] + Riboflavin [cytoplasm]. riboflavin transport in via proton symport reversible, encoded by ERR1204064.contigs.RAST.CDS.2144.
- Phosphoenolpyruvate [cytoplasm] + Salicin [extracellular] => Pyruvate [cytoplasm] + Salicin 6-phosphate [cytoplasm]. salicin transport via PEP:Pyr PTS, encoded by unknown gene and (ERR1204064.contigs.RAST.CDS.1624 or ERR1204064.contigs.RAST.CDS.3544 or ERR1204064.contigs.RAST.CDS.618 or ERR1204064.contigs.RAST.CDS.980) and unknown gene and (ERR1204064.contigs.RAST.CDS.619 or ERR1204064.contigs.RAST.CDS.979) and unknown gene.
- Phosphoenolpyruvate [cytoplasm] + D-glucitol [extracellular] => Pyruvate [cytoplasm] + D-Sorbitol 6-phosphate [cytoplasm]. D sorbitol transport via PEPPyr PTS, encoded by (ERR1204064.contigs.RAST.CDS.980 or ERR1204064.contigs.RAST.CDS.618 or ERR1204064.contigs.RAST.CDS.3544 or ERR1204064.contigs.RAST.CDS.1624) and unknown genes and (ERR1204064.contigs.RAST.CDS.619 or ERR1204064.contigs.RAST.CDS.979) and unknown gene.
- ATP [cytoplasm] + H2O [cytoplasm] + Siroheme [extracellular] => ADP [cytoplasm] + H+ [cytoplasm] + phosphate [cytoplasm] + Siroheme [cytoplasm]. Siroheme transport via ABC system, no gene assigned.
- H+ [extracellular] + sulfate [extracellular] <=> H+ [cytoplasm] + sulfate [cytoplasm]. sulfate transport in via proton symport, encoded by ERR1204064.contigs.RAST.CDS.1254.
- ATP [cytoplasm] + H2O [cytoplasm] + Spermidine [extracellular] => ADP [cytoplasm] + H+ [cytoplasm] + phosphate [cytoplasm] + Spermidine [cytoplasm]. spermidine transport via ABC system (EC 3.6.3.31), encoded by unknown gene and (ERR1204064.contigs.RAST.CDS.2766 or ERR1204064.contigs.RAST.CDS.3901) and unknown gene and (ERR1204064.contigs.RAST.CDS.3903 or ERR1204064.contigs.RAST.CDS.2764) and (ERR1204064.contigs.RAST.CDS.3904 or ERR1204064.contigs.RAST.CDS.2763 or ERR1204064.contigs.RAST.CDS.791) and ERR1204064.contigs.RAST.CDS.3902 and unknown gene.
- Succinate [cytoplasm] <=> Succinate [extracellular]. Succinate transport via diffusion, no gene assigned.
- Phosphoenolpyruvate [cytoplasm] + Sucrose [extracellular] => Pyruvate [cytoplasm] + Sucrose 6-phosphate [cytoplasm]. sucrose transport via PEP:Pyr PTS (EC 2.7.1.69), encoded by (ERR1204064.contigs.RAST.CDS.619 or ERR1204064.contigs.RAST.CDS.979) and unknown genes and (ERR1204064.contigs.RAST.CDS.618 or ERR1204064.contigs.RAST.CDS.980 or ERR1204064.contigs.RAST.CDS.1624 or ERR1204064.contigs.RAST.CDS.3544).
- ATP [cytoplasm] + H2O [cytoplasm] + Taurine [extracellular] => ADP [cytoplasm] + H+ [cytoplasm] + phosphate [cytoplasm] + Taurine [cytoplasm]. taurine transport via ABC system (EC 3.6.3.36), encoded by ERR1204064.contigs.RAST.CDS.3162.
- ATP [cytoplasm] + H2O [cytoplasm] + Thiamin [extracellular] => ADP [cytoplasm] + H+ [cytoplasm] + phosphate [cytoplasm] + Thiamin [cytoplasm]. thiamine transport via ABC system, no gene assigned.
- Phosphoenolpyruvate [cytoplasm] + Trehalose [extracellular] => Pyruvate [cytoplasm] + alpha,alpha-Trehalose 6-phosphate [cytoplasm]. trehalose transport via PEP:Pyr PTS (EC 2.7.1.69), encoded by unknown gene and (ERR1204064.contigs.RAST.CDS.979 or ERR1204064.contigs.RAST.CDS.619) and unknown gene and (ERR1204064.contigs.RAST.CDS.980 or ERR1204064.contigs.RAST.CDS.618 or ERR1204064.contigs.RAST.CDS.3544 or ERR1204064.contigs.RAST.CDS.1624).
- H+ [extracellular] + tetradecanoate (n-C14:0) [extracellular] => H+ [cytoplasm] + tetradecanoate (n-C14:0) [cytoplasm]. Tetradecanoate transport via proton symport, no gene assigned.
- H+ [extracellular] + L-tyrosine [extracellular] <=> H+ [cytoplasm] + L-tyrosine [cytoplasm]. L-tyrosine reversible transport via proton symport, no gene assigned.
- H+ [extracellular] + uracil [extracellular] <=> H+ [cytoplasm] + uracil [cytoplasm]. uracil transport in via proton symport reversible, encoded by ERR1204064.contigs.RAST.CDS.1943.
- ATP [cytoplasm] + H2O [cytoplasm] + L-valine [extracellular] => ADP [cytoplasm] + H+ [cytoplasm] + phosphate [cytoplasm] + L-valine [cytoplasm]. L-valine transport via ABC system, encoded by ERR1204064.contigs.RAST.CDS.1211 or ERR1204064.contigs.RAST.CDS.1215 or ERR1204064.contigs.RAST.CDS.1213 or ERR1204064.contigs.RAST.CDS.1212 or ERR1204064.contigs.RAST.CDS.1214.
- H+ [extracellular] + L-valine [extracellular] <=> H+ [cytoplasm] + L-valine [cytoplasm]. L-valine reversible transport via proton symport, encoded by ERR1204064.contigs.RAST.CDS.1049.
- ATP [cytoplasm] + H2O [cytoplasm] + aldehydo-D-xylose [extracellular] => ADP [cytoplasm] + H+ [cytoplasm] + phosphate [cytoplasm] + aldehydo-D-xylose [cytoplasm]. D-xylose transport via ABC system, encoded by ERR1204064.contigs.RAST.CDS.3592 and unknown genes.
- aldehydo-D-xylose [extracellular] <=> aldehydo-D-xylose [cytoplasm]. D-Xylose Reversible Transport, encoded by ERR1204064.contigs.RAST.CDS.1767.
- L-glutamate [extracellular] + Sodium [extracellular] => L-glutamate [cytoplasm] + Sodium [cytoplasm]. Major Facilitator (Mfs) Tcdb:2.A.18.6.3, encoded by ERR1204064.contigs.RAST.CDS.1389.
- Chloride [extracellular] <=> Chloride [cytoplasm]. Major Facilitator(MFS) TCDB:2.A.1.14.6, no gene assigned.
- ATP [cytoplasm] + Cu2+ [extracellular] + H2O [cytoplasm] => ADP [cytoplasm] + Cu2+ [cytoplasm] + H+ [cytoplasm] + phosphate [cytoplasm]. Copper transport via ABC system (EC 3.6.3.4), encoded by ERR1204064.contigs.RAST.CDS.554 or ERR1204064.contigs.RAST.CDS.2876 or ERR1204064.contigs.RAST.CDS.3187 or ERR1204064.contigs.RAST.CDS.2982.
- ATP [cytoplasm] + Cu2+ [cytoplasm] + H2O [cytoplasm] => ADP [cytoplasm] + Cu2+ [extracellular] + H+ [cytoplasm] + phosphate [cytoplasm]. Copper export via ATPase (EC 3.6.3, 3.6.3.4), encoded by ERR1204064.contigs.RAST.CDS.554 or ERR1204064.contigs.RAST.CDS.2876 or ERR1204064.contigs.RAST.CDS.3187 or ERR1204064.contigs.RAST.CDS.2982.
- potassium [extracellular] <=> potassium [cytoplasm]. potassium transport via uniport reversible (facilitated diffusion), no gene assigned.
- H+ [extracellular] + potassium [cytoplasm] => H+ [cytoplasm] + potassium [extracellular]. potassium proton antiporter irreversible, encoded by ERR1204064.contigs.RAST.CDS.1391 or ERR1204064.contigs.RAST.CDS.3570 or ERR1204064.contigs.RAST.CDS.3569 or ERR1204064.contigs.RAST.CDS.1390.
- H+ [extracellular] + potassium [extracellular] + Zinc [cytoplasm] <=> H+ [cytoplasm] + potassium [cytoplasm] + Zinc [extracellular]. Zinc transport out via antiport, no gene assigned.
- ATP [cytoplasm] + H2O [cytoplasm] + D-ribose [cytoplasm] => ADP [cytoplasm] + H+ [cytoplasm] + phosphate [cytoplasm] + D-ribose [extracellular]. D-ribose transport out via ABC system, encoded by ERR1204064.contigs.RAST.CDS.1381 and unknown gene and (ERR1204064.contigs.RAST.CDS.1382 or ERR1204064.contigs.RAST.CDS.2707) and (ERR1204064.contigs.RAST.CDS.2441 or ERR1204064.contigs.RAST.CDS.1383 or ERR1204064.contigs.RAST.CDS.1378).
- ATP [cytoplasm] + H2O [cytoplasm] + D-ribose [extracellular] => ADP [cytoplasm] + H+ [cytoplasm] + phosphate [cytoplasm] + D-ribose [cytoplasm]. D-ribose transport via ABC system (EC 3.6.3.17), encoded by (ERR1204064.contigs.RAST.CDS.2441 or ERR1204064.contigs.RAST.CDS.1383 or ERR1204064.contigs.RAST.CDS.1378) and ERR1204064.contigs.RAST.CDS.1381 and unknown gene and (ERR1204064.contigs.RAST.CDS.2707 or ERR1204064.contigs.RAST.CDS.1382).

Genes: ERR1204064.contigs.RAST.CDS.614, ERR1204064.contigs.RAST.CDS.979, ERR1204064.contigs.RAST.CDS.619, ERR1204064.contigs.RAST.CDS.1624, ERR1204064.contigs.RAST.CDS.3544, ERR1204064.contigs.RAST.CDS.980, ERR1204064.contigs.RAST.CDS.618, ERR1204064.contigs.RAST.CDS.1786, ERR1204064.contigs.RAST.CDS.1788, ERR1204064.contigs.RAST.CDS.1787, ERR1204064.contigs.RAST.CDS.1608, ERR1204064.contigs.RAST.CDS.525, ERR1204064.contigs.RAST.CDS.523, ERR1204064.contigs.RAST.CDS.524, ERR1204064.contigs.RAST.CDS.1607, ERR1204064.contigs.RAST.CDS.526, ERR1204064.contigs.RAST.CDS.1445, ERR1204064.contigs.RAST.CDS.1329, ERR1204064.contigs.RAST.CDS.2174, ERR1204064.contigs.RAST.CDS.3012, ERR1204064.contigs.RAST.CDS.2175, ERR1204064.contigs.RAST.CDS.1110, ERR1204064.contigs.RAST.CDS.3593, ERR1204064.contigs.RAST.CDS.3594, ERR1204064.contigs.RAST.CDS.2761, ERR1204064.contigs.RAST.CDS.3595, ERR1204064.contigs.RAST.CDS.3020, ERR1204064.contigs.RAST.CDS.3187, ERR1204064.contigs.RAST.CDS.2876, ERR1204064.contigs.RAST.CDS.554, ERR1204064.contigs.RAST.CDS.2982, ERR1204064.contigs.RAST.CDS.977, ERR1204064.contigs.RAST.CDS.975, ERR1204064.contigs.RAST.CDS.976, ERR1204064.contigs.RAST.CDS.3705, ERR1204064.contigs.RAST.CDS.1750, ERR1204064.contigs.RAST.CDS.1381, ERR1204064.contigs.RAST.CDS.1382, ERR1204064.contigs.RAST.CDS.2707, ERR1204064.contigs.RAST.CDS.2441, ERR1204064.contigs.RAST.CDS.1383, ERR1204064.contigs.RAST.CDS.1378, ERR1204064.contigs.RAST.CDS.2615, ERR1204064.contigs.RAST.CDS.2929, ERR1204064.contigs.RAST.CDS.3641, ERR1204064.contigs.RAST.CDS.306, ERR1204064.contigs.RAST.CDS.3546, ERR1204064.contigs.RAST.CDS.3535, ERR1204064.contigs.RAST.CDS.3534, ERR1204064.contigs.RAST.CDS.3533, ERR1204064.contigs.RAST.CDS.615, ERR1204064.contigs.RAST.CDS.3698, ERR1204064.contigs.RAST.CDS.1635, ERR1204064.contigs.RAST.CDS.1389, ERR1204064.contigs.RAST.CDS.1756, ERR1204064.contigs.RAST.CDS.3061, ERR1204064.contigs.RAST.CDS.1273, ERR1204064.contigs.RAST.CDS.1211, ERR1204064.contigs.RAST.CDS.1215, ERR1204064.contigs.RAST.CDS.1213, ERR1204064.contigs.RAST.CDS.1212, ERR1204064.contigs.RAST.CDS.1214, ERR1204064.contigs.RAST.CDS.1049, ERR1204064.contigs.RAST.CDS.1391, ERR1204064.contigs.RAST.CDS.3570, ERR1204064.contigs.RAST.CDS.3569, ERR1204064.contigs.RAST.CDS.1390, ERR1204064.contigs.RAST.CDS.2515, ERR1204064.contigs.RAST.CDS.2514, ERR1204064.contigs.RAST.CDS.446, ERR1204064.contigs.RAST.CDS.924, ERR1204064.contigs.RAST.CDS.3607, ERR1204064.contigs.RAST.CDS.1561, ERR1204064.contigs.RAST.CDS.3062, ERR1204064.contigs.RAST.CDS.922, ERR1204064.contigs.RAST.CDS.3608, ERR1204064.contigs.RAST.CDS.1559, ERR1204064.contigs.RAST.CDS.3605, ERR1204064.contigs.RAST.CDS.781, ERR1204064.contigs.RAST.CDS.1949, ERR1204064.contigs.RAST.CDS.1948, ERR1204064.contigs.RAST.CDS.318, ERR1204064.contigs.RAST.CDS.1713, ERR1204064.contigs.RAST.CDS.3162, ERR1204064.contigs.RAST.CDS.340, ERR1204064.contigs.RAST.CDS.338, ERR1204064.contigs.RAST.CDS.337, ERR1204064.contigs.RAST.CDS.339, ERR1204064.contigs.RAST.CDS.335, ERR1204064.contigs.RAST.CDS.845, ERR1204064.contigs.RAST.CDS.999, ERR1204064.contigs.RAST.CDS.3901, ERR1204064.contigs.RAST.CDS.2766, ERR1204064.contigs.RAST.CDS.3903, ERR1204064.contigs.RAST.CDS.2764, ERR1204064.contigs.RAST.CDS.3902, ERR1204064.contigs.RAST.CDS.3904, ERR1204064.contigs.RAST.CDS.791, ERR1204064.contigs.RAST.CDS.2763, ERR1204064.contigs.RAST.CDS.2144, ERR1204064.contigs.RAST.CDS.1254, ERR1204064.contigs.RAST.CDS.1943, ERR1204064.contigs.RAST.CDS.3592, ERR1204064.contigs.RAST.CDS.1767

Subsystem: Transport, extracellular